# Biotin metabolism - Schistosoma haematobium (urinary blood fluke)
KEGG pathway shx00780
Organism: Schistosoma haematobium (urinary blood fluke) (Eukaryotes > Animals > other Protostomes > Flatworms)
Derived from the reference map by orthology, which does not show that the pathway is active here.
Class: Metabolism > Metabolism of cofactors and vitamins

[Reactions]
Biotin => Biotinyl-5'-AMP. ATP + Biotin <=> Diphosphate + Biotinyl-5'-AMP (R01074, EC 6.3.4.10, 6.3.4.11, 6.3.4.15, 6.3.4.9). Catalysed by biotin---protein ligase: MS3_00002752.
Biotinyl-5'-AMP => Holo-[carboxylase]. Biotinyl-5'-AMP + Apo-[carboxylase] <=> AMP + Holo-[carboxylase] (R05145, EC 6.3.4.10, 6.3.4.11, 6.3.4.15, 6.3.4.9). Catalysed by biotin---protein ligase: MS3_00002752.
